Nucleotide excision repair - Nocardia gipuzkoensis
KEGG pathway ngp03420
Organism: Nocardia gipuzkoensis (Prokaryotes > Bacteria > Actinomycetota > Nocardia)
Genes are placed on KEGG's reference pathway by orthology. The organism may not use every step.
Only part of this genome's gene assignments is listed here.
Class: Genetic Information Processing > Replication and repair

Nucleotide excision repair (NER) is a mechanism to recognize and repair bulky DNA damage caused by compounds, environmental carcinogens, and exposure to UV-light. In humans hereditary defects in the NER pathway are linked to at least three diseases: xeroderma pigmentosum (XP), Cockayne syndrome (CS), and trichothiodystrophy (TTD). The repair of damaged DNA involves at least 30 polypeptides within two different sub-pathways of NER known as transcription-coupled repair (TCR-NER) and global genome repair (GGR-NER). TCR refers to the expedited repair of lesions located in the actively transcribed strand of genes by RNA polymerase II (RNAP II). In GGR-NER the first step of damage recognition involves XPC-hHR23B complex together with XPE complex (in prokaryotes, uvrAB complex). The following steps of GGR-NER and TCR-NER are similar.

Genes
  ligA (LTT66_22440): NAD-dependent DNA ligase LigA [K01972; EC 6.5.1.2]
  ligA (LTT66_31060): NAD-dependent DNA ligase LigA [K01972; EC 6.5.1.2]
  polA (LTT66_01745): DNA polymerase I [K02335; EC 2.7.7.7]
  pcrA (LTT66_17235): DNA helicase PcrA [K03657; EC 5.6.2.4]
  LTT66_20440: ATP-dependent helicase [K03657; EC 5.6.2.4]
  LTT66_20475: ATP-dependent DNA helicase UvrD2 [K03657; EC 5.6.2.4]
  uvrA (LTT66_01570): excinuclease ABC subunit A [K03701]
  uvrB (LTT66_01625): excinuclease ABC subunit B [K03702]
  uvrC (LTT66_25860): excinuclease ABC subunit C [K03703]
  mfd (LTT66_17760): transcription-repair coupling factor [K03723; EC 5.6.2.4]
  LTT66_16420: DEAD/DEAH box helicase [K10843; EC 5.6.2.4]
